A KEGG organism pathway
Organism: Burkholderia stagnalis (Prokaryotes > Bacteria > Betaproteobacteria > Burkholderia)
The steps and any description are KEGG's general ones. This genome's genes are matched to them by orthology.

## Reactions
- 4-Methylcatechol => 3-Methyl-cis,cis-hexadienedioate. 4-Methylcatechol + Oxygen <=> 3-Methyl-cis,cis-hexadienedioate (R05299, EC 1.13.11.1). Catalysed by catechol 1,2-dioxygenase: WT74_22630, WT74_23070.
- 3-Methyl-cis,cis-hexadienedioate => 4-Methylmuconolactone. 4-Methylmuconolactone <=> 3-Methyl-cis,cis-hexadienedioate (R05300, EC 5.5.1.1). Catalysed by muconate cycloisomerase: WT74_23075.
- 3-Methyl-cis,cis-hexadienedioate <=> 3-Methylmuconolactone (R09229, EC 5.5.1.1). Catalysed by muconate cycloisomerase: WT74_23075.
- 3-Chloro-2-methyldienelactone => 3-Chloro-2-methylmaleylacetate. 3-Chloro-2-methyldienelactone + H2O <=> 3-Chloro-2-methylmaleylacetate (R09220, EC 3.1.1.45). Catalysed by carboxymethylenebutenolidase: WT74_23710.
- 2-Chloro-5-methyl-cis-dienelactone => 2-Chloro-5-methylmaleylacetate. 2-Chloro-5-methyl-cis-dienelactone + H2O <=> 2-Chloro-5-methylmaleylacetate (R09222, EC 3.1.1.45). Catalysed by carboxymethylenebutenolidase: WT74_23710.

Name of this pathway: Toluene degradation - Burkholderia stagnalis
KEGG pathway bstg00623
Class: Metabolism > Xenobiotics biodegradation and metabolism
